# Amino acid metabolism > biosynthesis > aspartate family > asparagine > asparagine aminotransaminase

Organism: Malus domestica
Source: MapMan bin assignment (PLAZA 5.0)

Genes assigned to this bin (2):
- MD03G1168700
- MD11G1194500

Identifier: 4.1.2.1.3
Parent bin: Amino acid metabolism > biosynthesis > aspartate family > asparagine
